Carbohydrate-active enzymes of one genome, by CAZy family (locus or protein name [GenBank protein]).
Glycoside Hydrolases (GH) in 3 proteins; GlycosylTransferases (GT) in 31 proteins; Carbohydrate Esterases (CE) in 1 proteins; Carbohydrate-Binding Modules (CBM) in 1 proteins

GH23
  D2C88_07215 [QEE99125.1]
GH23+CBM50
  D2C88_02600 [QEE98321.1]
GH33
  D2C88_07570 [QEE99189.1]
GT2
  D2C88_01965 [QEE98219.1]
GT4
  D2C88_05465 [QEE98825.1]
GT8
  D2C88_06010 [QEE99325.1]
  D2C88_01290 (fragment) [QEE98093.1]
  D2C88_03485 [QEE98484.1]
  D2C88_05080 [QEE98758.1]
  D2C88_01685 [QEE98166.1]
  D2C88_01295 (fragment) [QEE98094.1]
  D2C88_05070 [QEE98756.1]
GT9
  D2C88_04595 (WaaF) [QEE98669.1]
  D2C88_00050 [QEE97868.1]
  D2C88_04090 [QEE98581.1]
  D2C88_00930 (WaaC) [QEE98033.1]
  D2C88_08120 (fragment) [QEE99286.1]
GT10
  D2C88_05240 (fragment) [QEE98785.1]
  D2C88_07185 [QEE99119.1]
GT11
  D2C88_02010 (fragment) [QEE98228.1]
  D2C88_02015 (fragment) [QEE98229.1]
GT19
  D2C88_06110 [QEE98929.1]
GT25
  D2C88_06410 [QEE98987.1]
  D2C88_07365 (fragment) [QEE99153.1]
  D2C88_07370 [QEE99154.1]
  D2C88_06300 [QEE98965.1]
GT28
  D2C88_04790 (MurG) [QEE98703.1]
GT30
  D2C88_05625 [QEE98849.1]
GT51
  D2C88_07480 [QEE99172.1]
GT82
  D2C88_01245 [QEE98086.1]
GT119
  D2C88_06725 [QEE99330.1]
  D2C88_02655 [QEE98331.1]
GT121
  D2C88_00295 [QEE97914.1]
GTnc
  D2C88_00700 [QEE97987.1]
CE11
  D2C88_00365 (LpxC) [QEE97927.1]

Name of this entry: Helicobacter pylori C-Mx-2010-3.